XMP biosynthesis via de novo pathway in Aurantimonas manganoxydans SI85-9A1

Class: Purine metabolism. Proteins placed by automatic annotation (unreviewed entries).

Sub-pathway: XMP from IMP
Step 1 of 1: IMP dehydrogenase (EC 1.1.1.205). Genes: guaB (SI859A1_00474, Q1YGW5)
  IMP + NAD(+) + H2O = XMP + NADH + H(+) [RHEA:11708]
